Protein glycosylation in Pediococcus claussenii ATCC BAA-344

Class: Protein modification. Proteins placed by automatic annotation (unreviewed entries).

Other members. Genes: gtf3 (PECL_635, G8PCE3)
